Glycerophospholipid metabolism in Corynebacterium hindlerae

Class: Membrane lipid metabolism. Proteins placed by automatic annotation (unreviewed entries).

Member: glycerol-3-phosphate dehydrogenase [NAD(P)(+)] (EC 1.1.1.94); glycerol-3-phosphate dehydrogenase (NAD(+)) (EC 1.1.1.8). Genes: gpsA (HW450_12735, A0A7G5FIW5)
  sn-glycerol 3-phosphate + NAD(+) = dihydroxyacetone phosphate + NADH + H(+) [RHEA:11092]
  sn-glycerol 3-phosphate + NADP(+) = dihydroxyacetone phosphate + NADPH + H(+) [RHEA:11096]
